GMP biosynthesis in Cercospora zeae-maydis SCOH1-5

Class: Purine metabolism. Proteins placed by automatic annotation (unreviewed entries).

Sub-pathway: GMP from XMP (L-Gln route)
Step 1 of 1: GMP synthase (glutamine-hydrolyzing) (EC 6.3.5.2). Genes: CERZMDRAFT_108738 (A0A6A6FUD1)
  XMP + L-glutamine + ATP + H2O = GMP + L-glutamate + AMP + diphosphate + 2 H(+) [RHEA:11680]
